MapMan bin: Cell cycle organisation > mitosis and meiosis > meiotic recombination > meiotic crossover > class I interference-sensitive crossover pathway > pachytene checkpoint protein (PCH2/CRC1)
Species: Miscanthus sinensis
Database: MapMan bin assignment (PLAZA 5.0)
Identifier: 13.3.5.5.1.7
Parent bin: Cell cycle organisation > mitosis and meiosis > meiotic recombination > meiotic crossover > class I interference-sensitive crossover pathway

Genes assigned to this bin (2):
- Misin11G114600
- Misin12G119900
